# Folate biosynthesis - Suttonella sp. R2A3
KEGG pathway sutr00790
Organism: Suttonella sp. R2A3 (Prokaryotes > Bacteria > other Gammaproteobacteria > Suttonella)
Projected from a reference pathway through KEGG orthologs, so not all of it need apply to this organism.
Class: Metabolism > Metabolism of cofactors and vitamins

Tetrahydrofolate biosynthesis, GTP => THF (module M00126, complete in this genome):
(1) GTP => Formamidopyrimidine nucleoside triphosphate. GTP + H2O <=> Formamidopyrimidine nucleoside triphosphate (R00428, EC 3.5.4.16). Catalysed by GTP cyclohydrolase IB: folE2 (L0B52_00505).
(2) Formamidopyrimidine nucleoside triphosphate => 2,5-Diaminopyrimidine nucleoside triphosphate. Formamidopyrimidine nucleoside triphosphate + H2O <=> 2,5-Diaminopyrimidine nucleoside triphosphate + Formate (R05046, EC 3.5.4.16). Catalysed by GTP cyclohydrolase IB: folE2.
(3) 2,5-Diaminopyrimidine nucleoside triphosphate <=> 2,5-Diamino-6-(5'-triphosphoryl-3',4'-trihydroxy-2'-oxopentyl)-amino-4-oxopyrimidine (R05048, EC 3.5.4.16). Catalysed by GTP cyclohydrolase IB: folE2.
(4) 2,5-Diamino-6-(5'-triphosphoryl-3',4'-trihydroxy-2'-oxopentyl)-amino-4-oxopyrimidine => 7,8-Dihydroneopterin 3'-triphosphate. 7,8-Dihydroneopterin 3'-triphosphate + H2O <=> 2,5-Diamino-6-(5'-triphosphoryl-3',4'-trihydroxy-2'-oxopentyl)-amino-4-oxopyrimidine (R04639, EC 3.5.4.16). Catalysed by GTP cyclohydrolase IB: folE2.
(5) 7,8-Dihydroneopterin 3'-triphosphate => Dihydroneopterin phosphate. Reaction R04638. No gene is listed for this step.
(6) Dihydroneopterin phosphate => 7,8-Dihydroneopterin. Reaction R04621. No gene is listed for this step.
* Alternative to steps 5-6: 7,8-Dihydroneopterin 3'-triphosphate => 7,8-Dihydroneopterin. 7,8-Dihydroneopterin 3'-triphosphate + 3 H2O <=> 7,8-Dihydroneopterin + 3 Orthophosphate (R04620, EC 3.1.3.1). Catalysed by alkaline phosphatase: L0B52_08580.
(7) 7,8-Dihydroneopterin => 6-(Hydroxymethyl)-7,8-dihydropterin. 7,8-Dihydroneopterin <=> Glycolaldehyde + 6-(Hydroxymethyl)-7,8-dihydropterin (R03504, EC 4.1.2.25). Catalysed by 7,8-dihydroneopterin aldolase/epimerase/oxygenase: folB (L0B52_00470).
(8) 6-(Hydroxymethyl)-7,8-dihydropterin => 6-Hydroxymethyl-7,8-dihydropterin diphosphate. ATP + 6-(Hydroxymethyl)-7,8-dihydropterin <=> AMP + 6-Hydroxymethyl-7,8-dihydropterin diphosphate (R03503, EC 2.7.6.3). Catalysed by 2-amino-4-hydroxy-6-hydroxymethyldihydropteridine diphosphokinase: folK (L0B52_02970).
(9) From the product of step 7: 6-(Hydroxymethyl)-7,8-dihydropterin => Dihydropteroate. 6-(Hydroxymethyl)-7,8-dihydropterin + 4-Aminobenzoate <=> Dihydropteroate + H2O (R03066, EC 2.5.1.15). Catalysed by dihydropteroate synthase: folP (L0B52_00565).
(10) From the product of step 8: 6-Hydroxymethyl-7,8-dihydropterin diphosphate => Dihydropteroate. 6-Hydroxymethyl-7,8-dihydropterin diphosphate + 4-Aminobenzoate <=> Diphosphate + Dihydropteroate (R03067, EC 2.5.1.15). Catalysed by dihydropteroate synthase: folP.
(11) Dihydropteroate => Dihydrofolate. ATP + Dihydropteroate + L-Glutamate <=> ADP + Orthophosphate + Dihydrofolate (R02237, EC 6.3.2.12, 6.3.2.17). Catalysed by dihydrofolate synthase / folylpolyglutamate synthase: L0B52_00910.
(12) Dihydrofolate <=> Tetrahydrofolate. Tetrahydrofolate + NAD+ <=> Dihydrofolate + NADH + H+ (R00936, EC 1.5.1.3). Catalysed by dihydrofolate reductase: L0B52_07155. Alternatively: Tetrahydrofolate + NADP+ <=> Dihydrofolate + NADPH + H+ (R00939, EC 1.5.1.3). Catalysed by dihydrofolate reductase: L0B52_07155.

Further reactions:
* GTP => 2,5-Diamino-6-(5-phospho-D-ribosylamino)pyrimidin-4(3H)-one. GTP + 4 H2O <=> Formate + 2,5-Diamino-6-(5-phospho-D-ribosylamino)pyrimidin-4(3H)-one + 2 Orthophosphate (R00425, EC 3.5.4.25). Catalysed by 3,4-dihydroxy 2-butanone 4-phosphate synthase / GTP cyclohydrolase II: ribB (L0B52_04330).
* 7-Cyano-7-carbaguanine => 7-Aminomethyl-7-carbaguanine. 7-Aminomethyl-7-carbaguanine + 2 NADP+ <=> 7-Cyano-7-carbaguanine + 2 NADPH + 2 H+ (R07605, EC 1.7.1.13). Catalysed by 7-cyano-7-deazaguanine reductase: queF (L0B52_07545).
* 7,8-Dihydroneopterin => 7,8-Dihydroxanthopterin. 7,8-Dihydroneopterin + Oxygen <=> 7,8-Dihydroxanthopterin + Formate + Glycolaldehyde (R11037, EC 1.13.11.81). Catalysed by 7,8-dihydroneopterin aldolase/epimerase/oxygenase: folB.
* 7,8-Dihydroneopterin <=> 7,8-Dihydromonapterin (R11073, EC 5.1.99.8). Catalysed by 7,8-dihydroneopterin aldolase/epimerase/oxygenase: folB.
* Dihydrofolate <=> Folate. Dihydrofolate + NAD+ <=> Folate + NADH + H+ (R02235, EC 1.5.1.3). Catalysed by dihydrofolate reductase: L0B52_07155.
* Folate => Tetrahydrofolate. Tetrahydrofolate + 2 NAD+ <=> Folate + 2 NADH + 2 H+ (R00937, EC 1.5.1.3). Catalysed by dihydrofolate reductase: L0B52_07155.
* Tetrahydrofolate <=> THF-L-glutamate. ATP + Tetrahydrofolate + L-Glutamate <=> ADP + Orthophosphate + THF-L-glutamate (R00942, EC 6.3.2.17). Catalysed by dihydrofolate synthase / folylpolyglutamate synthase: L0B52_00910.
* Folate => Tetrahydrofolate. Tetrahydrofolate + 2 NADP+ <=> Folate + 2 NADPH + 2 H+ (R00940, EC 1.5.1.3). Catalysed by dihydrofolate reductase: L0B52_07155.
* Dihydrofolate <=> Folate. Dihydrofolate + NADP+ <=> Folate + NADPH + H+ (R02236, EC 1.5.1.3). Catalysed by dihydrofolate reductase: L0B52_07155.
* 7,8-Dihydrobiopterin => Tetrahydrobiopterin. Tetrahydrobiopterin + NADP+ <=> 7,8-Dihydrobiopterin + NADPH + H+ (R11765, EC 1.5.1.3). Catalysed by dihydrofolate reductase: L0B52_07155.
* Chorismate => 4-Amino-4-deoxychorismate. Chorismate + L-Glutamine <=> 4-Amino-4-deoxychorismate + L-Glutamate (R01716, EC 2.6.1.85). Catalysed by para-aminobenzoate synthetase component II: L0B52_03410, L0B52_04975; para-aminobenzoate synthetase / 4-amino-4-deoxychorismate lyase: pabB (L0B52_07650).
* 4-Amino-4-deoxychorismate => 4-Aminobenzoate. 4-Amino-4-deoxychorismate <=> 4-Aminobenzoate + Pyruvate (R05553, EC 4.1.3.38). Catalysed by para-aminobenzoate synthetase / 4-amino-4-deoxychorismate lyase: pabB.
* THF-polyglutamate <=> THF-polyglutamate. ATP + THF-polyglutamate(n) + L-Glutamate <=> ADP + Orthophosphate + THF-polyglutamate(n+1) (R04241, EC 6.3.2.17). Catalysed by dihydrofolate synthase / folylpolyglutamate synthase: L0B52_00910.

Modules complete in this genome:
* Tetrahydrofolate biosynthesis, GTP => THF (M00126)
